Protein biosynthesis > translation elongation > eEF5 poly-P/G elongation factor activity
Oryza sativa Japonica Group, MapMan bin assignment (MapMan store resource 541)

Identifier: 17.4.3
Parent bin: Protein biosynthesis > translation elongation
Child terms with annotated genes: Protein biosynthesis > translation elongation > eEF5 poly-P/G elongation factor activity > poly-P/G elongation factor (eEF5/eIF5A) (5); Protein biosynthesis > translation elongation > eEF5 poly-P/G elongation factor activity > regulatory eEF5 hypusination (4)

Protein biosynthesis > translation elongation > eEF5 poly-P/G elongation factor activity > poly-P/G elongation factor (eEF5/eIF5A) (5):
LOC4334177, LOC4342241, LOC4343796, LOC4352300, LOC_Os07g13230

Protein biosynthesis > translation elongation > eEF5 poly-P/G elongation factor activity > regulatory eEF5 hypusination (4):
LOC4352843 LOC4351581 LOC_Os09g25370 LOC4334056
